Pathway: Ubiquinone and other terpenoid-quinone biosynthesis - Salinicoccus bachuensis
KEGG pathway sbah00130
Organism: Salinicoccus bachuensis (Prokaryotes > Bacteria > Bacilli > Salinicoccus)
Derived from the reference map by orthology, which does not show that the pathway is active here.
Only part of this genome's gene assignments is listed here.
Class: Metabolism > Metabolism of cofactors and vitamins

Menaquinone biosynthesis, chorismate (+ polyprenyl-PP) => menaquinol (module M00116, complete in this genome)
1. Chorismate <=> Isochorismate (R01717, EC 5.4.4.2). Catalysed by menaquinone-specific isochorismate synthase: RQP18_08320.
2. Isochorismate => 2-Succinyl-5-enolpyruvyl-6-hydroxy-3-cyclohexene-1-carboxylate. Isochorismate + 2-Oxoglutarate <=> 2-Succinyl-5-enolpyruvyl-6-hydroxy-3-cyclohexene-1-carboxylate + CO2 (R08165, EC 2.2.1.9). Catalysed by 2-succinyl-5-enolpyruvyl-6-hydroxy-3-cyclohexene-1-carboxylate synthase: menD (RQP18_08315).
3. 2-Succinyl-5-enolpyruvyl-6-hydroxy-3-cyclohexene-1-carboxylate => (1R,6R)-6-Hydroxy-2-succinylcyclohexa-2,4-diene-1-carboxylate. 2-Succinyl-5-enolpyruvyl-6-hydroxy-3-cyclohexene-1-carboxylate <=> (1R,6R)-6-Hydroxy-2-succinylcyclohexa-2,4-diene-1-carboxylate + Pyruvate (R08166, EC 4.2.99.20). Catalysed by 2-succinyl-6-hydroxy-2,4-cyclohexadiene-1-carboxylate synthase: menH (RQP18_08310).
4. (1R,6R)-6-Hydroxy-2-succinylcyclohexa-2,4-diene-1-carboxylate => 2-Succinylbenzoate. 2-Succinylbenzoate + H2O <=> (1R,6R)-6-Hydroxy-2-succinylcyclohexa-2,4-diene-1-carboxylate (R04031, EC 4.2.1.113). Catalysed by o-succinylbenzoate synthase: menC (RQP18_11065).
5. 2-Succinylbenzoate => 2-Succinylbenzoyl-CoA. ATP + 2-Succinylbenzoate + CoA <=> AMP + Diphosphate + 2-Succinylbenzoyl-CoA (R04030, EC 6.2.1.26). Catalysed by o-succinylbenzoate---CoA ligase: menE (RQP18_08300).
6. 2-Succinylbenzoyl-CoA <=> 1,4-Dihydroxy-2-naphthoyl-CoA. 2-Succinylbenzoyl-CoA <=> 1,4-Dihydroxy-2-naphthoyl-CoA + H2O (R07263, EC 4.1.3.36). Catalysed by naphthoate synthase: menB (RQP18_08305).
7. 1,4-Dihydroxy-2-naphthoyl-CoA => 1,4-Dihydroxy-2-naphthoate. Reaction R07262.
8. 1,4-Dihydroxy-2-naphthoate + all-trans-Polyprenyl diphosphate => Demethylmenaquinol. Reaction R10757.
9. Demethylmenaquinol => Menaquinol. Demethylmenaquinol + S-Adenosyl-L-methionine <=> Menaquinol + S-Adenosyl-L-homocysteine (R09736, EC 2.1.1.163). Catalysed by demethylmenaquinone methyltransferase / 2-methoxy-6-polyprenyl-1,4-benzoquinol methylase: RQP18_06960.

Further reactions
- 2-Methoxy-6-all-trans-polyprenyl-1,4-benzoquinol => 5-Methoxy-2-methyl-3-(all-trans-polyprenyl)benzene-1,4-diol. S-Adenosyl-L-methionine + 2-Methoxy-6-all-trans-polyprenyl-1,4-benzoquinol <=> S-Adenosyl-L-homocysteine + 5-Methoxy-2-methyl-3-(all-trans-polyprenyl)benzene-1,4-diol (R09737, EC 2.1.1.201). Catalysed by demethylmenaquinone methyltransferase / 2-methoxy-6-polyprenyl-1,4-benzoquinol methylase: RQP18_06960.
- Phylloquinone => Phylloquinol. Phylloquinone + NADH + H+ <=> Phylloquinol + NAD+ (R03816, EC 1.6.5.2). Catalysed by NAD(P)H dehydrogenase (quinone): wrbA (RQP18_01265).
- Menaquinone => Menaquinol. Menaquinone + H+ + NADH <=> Menaquinol + NAD+ (R02964, EC 1.6.5.2). Catalysed by NAD(P)H dehydrogenase (quinone): wrbA.
- 2-Polyprenyl-6-methoxy-1,4-benzoquinone + S-Adenosyl-L-methionine <=> 2-Polyprenyl-3-methyl-6-methoxy-1,4-benzoquinone + S-Adenosyl-L-homocysteine (R08774). Catalysed by demethylmenaquinone methyltransferase / 2-methoxy-6-polyprenyl-1,4-benzoquinol methylase: RQP18_06960.

Modules complete in this genome
- Menaquinone biosynthesis, chorismate (+ polyprenyl-PP) => menaquinol (M00116)
